One subsystem of Photobacterium_phosphoreum_MAG_02__testmultiplegenomes_RAST_fbamodel_SEED_model (TheMEMOLab/SalmonMicrobialGenomeAtlas_SMGA), a genome-scale metabolic model of Photobacterium phosphoreum: 65 reactions and 44 genes.
The model file names no subsystems; reactions are grouped by the subsystem or pathway that their identifiers have in BiGG, VMH, KEGG or MetaCyc, so a group may be only a fragment of its pathway.

1. ATP:CMP phosphotransferase, EC 2.7.4.14, 2.7.4.25
   ATP + CMP + H+ <-> ADP + CDP  (cytosol_0)
   Genes: Photobacterium_phosphoreum_MAG_02__testmultiplegenomes.RAST.CDS.498

2. 2'-Deoxycytidine diphosphate:oxidized-thioredoxin 2'-oxidoreductase, EC 1.17.4.1
   CDP + trdrd -> H2O + dCDP + trdox  (cytosol_0)
   Genes: (Photobacterium_phosphoreum_MAG_02__testmultiplegenomes.RAST.CDS.477 and (Photobacterium_phosphoreum_MAG_02__testmultiplegenomes.RAST.CDS.476 or Photobacterium_phosphoreum_MAG_02__testmultiplegenomes.RAST.CDS.2630) and Photobacterium_phosphoreum_MAG_02__testmultiplegenomes.RAST.CDS.2629) or Photobacterium_phosphoreum_MAG_02__testmultiplegenomes.RAST.CDS.473 or Photobacterium_phosphoreum_MAG_02__testmultiplegenomes.RAST.CDS.472

3. ATP dCDP phosphotransferase, EC 2.7.4.6
   ATP + dCDP <-> ADP + dCTP  (cytosol_0)
   Genes: Photobacterium_phosphoreum_MAG_02__testmultiplegenomes.RAST.CDS.593

4. dCTP:cytidine 5'-phosphotransferase, EC 2.7.1.48
   dCTP + Cytidine <-> CMP + H+ + dCDP  (cytosol_0)
   Genes: Photobacterium_phosphoreum_MAG_02__testmultiplegenomes.RAST.CDS.3705

5. ATP dCMP phosphotransferase, EC 2.7.4.14, 2.7.4.25
   ATP + H+ + dCMP <-> ADP + dCDP  (cytosol_0)
   Genes: Photobacterium_phosphoreum_MAG_02__testmultiplegenomes.RAST.CDS.498

6. dCTP:uridine 5'-phosphotransferase, EC 2.7.1.48
   Uridine + dCTP <-> H+ + UMP + dCDP  (cytosol_0)
   Genes: Photobacterium_phosphoreum_MAG_02__testmultiplegenomes.RAST.CDS.3705

7. dATP:uridine 5'-phosphotransferase, EC 2.7.1.48
   dATP + Uridine <-> H+ + UMP + dADP  (cytosol_0)
   Genes: Photobacterium_phosphoreum_MAG_02__testmultiplegenomes.RAST.CDS.3705

8. Uridine 5'-monophosphate phosphohydrolase, EC 3.1.3.5
   H2O + UMP -> Phosphate + Uridine  (cytosol_0)
   Genes: (Photobacterium_phosphoreum_MAG_02__testmultiplegenomes.RAST.CDS.1227 or Photobacterium_phosphoreum_MAG_02__testmultiplegenomes.RAST.CDS.2198 or Photobacterium_phosphoreum_MAG_02__testmultiplegenomes.RAST.CDS.624) or (Photobacterium_phosphoreum_MAG_02__testmultiplegenomes.RAST.CDS.32 or Photobacterium_phosphoreum_MAG_02__testmultiplegenomes.RAST.CDS.864 or Photobacterium_phosphoreum_MAG_02__testmultiplegenomes.RAST.CDS.4661 or Photobacterium_phosphoreum_MAG_02__testmultiplegenomes.RAST.CDS.2364 or Photobacterium_phosphoreum_MAG_02__testmultiplegenomes.RAST.CDS.4567) or Photobacterium_phosphoreum_MAG_02__testmultiplegenomes.RAST.CDS.1227

9. dTTP:uridine 5'-phosphotransferase, EC 2.7.1.48
   Uridine + TTP -> H+ + UMP + dTDP  (cytosol_0)
   Genes: Photobacterium_phosphoreum_MAG_02__testmultiplegenomes.RAST.CDS.3705

10. dGTP:uridine 5'-phosphotransferase, EC 2.7.1.48
   dGTP + Uridine <-> H+ + UMP + dGDP  (cytosol_0)
   Genes: Photobacterium_phosphoreum_MAG_02__testmultiplegenomes.RAST.CDS.3705

11. ATP UMP phosphotransferase, EC 2.7.4.14, 2.7.4.22, 2.7.4.4
   ATP + H+ + UMP <-> ADP + UDP  (cytosol_0)
   Genes: Photobacterium_phosphoreum_MAG_02__testmultiplegenomes.RAST.CDS.1503

12. dUTP:uridine 5'-phosphotransferase, EC 2.7.1.48
   Uridine + dUTP <-> H+ + UMP + dUDP  (cytosol_0)
   Genes: Photobacterium_phosphoreum_MAG_02__testmultiplegenomes.RAST.CDS.3705

13. ITP:uridine 5'-phosphotransferase, EC 2.7.1.48
   ITP + Uridine <-> H+ + IDP + UMP  (cytosol_0)
   Genes: Photobacterium_phosphoreum_MAG_02__testmultiplegenomes.RAST.CDS.3705

14. ITP:cytidine 5'-phosphotransferase, EC 2.7.1.48
   ITP + Cytidine <-> CMP + H+ + IDP  (cytosol_0)
   Genes: Photobacterium_phosphoreum_MAG_02__testmultiplegenomes.RAST.CDS.3705

15. dUTP:cytidine 5'-phosphotransferase, EC 2.7.1.48
   dUTP + Cytidine <-> CMP + H+ + dUDP  (cytosol_0)
   Genes: Photobacterium_phosphoreum_MAG_02__testmultiplegenomes.RAST.CDS.3705

16. ATP dUDP phosphotransferase, EC 2.7.4.6
   ATP + dUDP <-> ADP + dUTP  (cytosol_0)
   Genes: Photobacterium_phosphoreum_MAG_02__testmultiplegenomes.RAST.CDS.593

17. dUTP nucleotidohydrolase, EC 3.6.1.19, 3.6.1.23
   H2O + dUTP -> PPi + 2 H+ + dUMP  (cytosol_0)
   Genes: Photobacterium_phosphoreum_MAG_02__testmultiplegenomes.RAST.CDS.739

18. ATP dUMP phosphotransferase, EC 2.7.4.4, 2.7.4.9
   ATP + H+ + dUMP <-> ADP + dUDP  (cytosol_0)
   Genes: Photobacterium_phosphoreum_MAG_02__testmultiplegenomes.RAST.CDS.3726

19. 2 Deoxyuridine 5 monophosphate phosphohydrolase, EC 3.1.3.5
   H2O + dUMP -> Phosphate + Deoxyuridine  (cytosol_0)
   Genes: Photobacterium_phosphoreum_MAG_02__testmultiplegenomes.RAST.CDS.1227 or Photobacterium_phosphoreum_MAG_02__testmultiplegenomes.RAST.CDS.1227 or (Photobacterium_phosphoreum_MAG_02__testmultiplegenomes.RAST.CDS.2364 or Photobacterium_phosphoreum_MAG_02__testmultiplegenomes.RAST.CDS.4567 or Photobacterium_phosphoreum_MAG_02__testmultiplegenomes.RAST.CDS.4661 or Photobacterium_phosphoreum_MAG_02__testmultiplegenomes.RAST.CDS.32 or Photobacterium_phosphoreum_MAG_02__testmultiplegenomes.RAST.CDS.864) or (Photobacterium_phosphoreum_MAG_02__testmultiplegenomes.RAST.CDS.1227 or Photobacterium_phosphoreum_MAG_02__testmultiplegenomes.RAST.CDS.2198 or Photobacterium_phosphoreum_MAG_02__testmultiplegenomes.RAST.CDS.624)

20. ATP:deoxyuridine 5'-phosphotransferase, EC 2.7.1.21
   ATP + Deoxyuridine -> ADP + H+ + dUMP  (cytosol_0)
   Genes: Photobacterium_phosphoreum_MAG_02__testmultiplegenomes.RAST.CDS.1541

21. 5,10-Methylenetetrahydrofolate:dUMP C-methyltransferase, EC 2.1.1.45
   5-10-Methylenetetrahydrofolate + dUMP -> dTMP + Dihydrofolate  (cytosol_0)
   Genes: Photobacterium_phosphoreum_MAG_02__testmultiplegenomes.RAST.CDS.4432

22. Thymidylate 5'-phosphohydrolase, EC 3.1.3.35, 3.1.3.5
   H2O + dTMP -> Phosphate + Thymidine  (cytosol_0)
   Genes: (Photobacterium_phosphoreum_MAG_02__testmultiplegenomes.RAST.CDS.1227 or Photobacterium_phosphoreum_MAG_02__testmultiplegenomes.RAST.CDS.624 or Photobacterium_phosphoreum_MAG_02__testmultiplegenomes.RAST.CDS.2198) or (Photobacterium_phosphoreum_MAG_02__testmultiplegenomes.RAST.CDS.4661 or Photobacterium_phosphoreum_MAG_02__testmultiplegenomes.RAST.CDS.4567 or Photobacterium_phosphoreum_MAG_02__testmultiplegenomes.RAST.CDS.2364 or Photobacterium_phosphoreum_MAG_02__testmultiplegenomes.RAST.CDS.32 or Photobacterium_phosphoreum_MAG_02__testmultiplegenomes.RAST.CDS.864) or Photobacterium_phosphoreum_MAG_02__testmultiplegenomes.RAST.CDS.1227

23. thymidine phosphate deoxy alpha D ribosyltransferase, EC 2.4.2.2, 2.4.2.4
   Phosphate + Thymidine <-> Thymine + deoxyribose-1-phosphate  (cytosol_0)
   Genes: Photobacterium_phosphoreum_MAG_02__testmultiplegenomes.RAST.CDS.2003

24. deoxyuridine:orthophosphate 2-deoxy-D-ribosyltransferase, EC 2.4.2.1, 2.4.2.23, 2.4.2.3
   Phosphate + Deoxyuridine <-> Uracil + deoxyribose-1-phosphate  (cytosol_0)
   Genes: Photobacterium_phosphoreum_MAG_02__testmultiplegenomes.RAST.CDS.958 or Photobacterium_phosphoreum_MAG_02__testmultiplegenomes.RAST.CDS.4279 or Photobacterium_phosphoreum_MAG_02__testmultiplegenomes.RAST.CDS.2001

25. UMP diphosphate phospho alpha D ribosyltransferase, EC 2.4.2.9
   Uracil + PRPP -> PPi + H+ + UMP  (cytosol_0)
   Genes: Photobacterium_phosphoreum_MAG_02__testmultiplegenomes.RAST.CDS.1844

26. Uridine phosphate alpha D ribosyltransferase, EC 2.4.2.2, 2.4.2.3
   Phosphate + Uridine <-> Uracil + Ribose 1-phosphate  (cytosol_0)
   Genes: Photobacterium_phosphoreum_MAG_02__testmultiplegenomes.RAST.CDS.4325

27. ATP:thymidine 5'-phosphotransferase, EC 2.7.1.21
   ATP + Thymidine -> ADP + H+ + dTMP  (cytosol_0)
   Genes: Photobacterium_phosphoreum_MAG_02__testmultiplegenomes.RAST.CDS.1541

28. ATP:dTMP phosphotransferase, EC 2.7.4.12, 2.7.4.13, 2.7.4.9
   ATP + H+ + dTMP <-> ADP + dTDP  (cytosol_0)
   Genes: Photobacterium_phosphoreum_MAG_02__testmultiplegenomes.RAST.CDS.3726

29. ATP dTDP phosphotransferase, EC 2.7.4.6
   ATP + dTDP <-> ADP + TTP  (cytosol_0)
   Genes: Photobacterium_phosphoreum_MAG_02__testmultiplegenomes.RAST.CDS.593

30. dTTP:cytidine 5'-phosphotransferase, EC 2.7.1.48
   TTP + Cytidine -> CMP + H+ + dTDP  (cytosol_0)
   Genes: Photobacterium_phosphoreum_MAG_02__testmultiplegenomes.RAST.CDS.3705

31. dGTP:cytidine 5'-phosphotransferase, EC 2.7.1.48
   dGTP + Cytidine <-> CMP + H+ + dGDP  (cytosol_0)
   Genes: Photobacterium_phosphoreum_MAG_02__testmultiplegenomes.RAST.CDS.3705

32. UTP:uridine 5'-phosphotransferase, EC 2.7.1.48
   UTP + Uridine -> UDP + H+ + UMP  (cytosol_0)
   Genes: Photobacterium_phosphoreum_MAG_02__testmultiplegenomes.RAST.CDS.3705

33. GTP:uridine 5'-phosphotransferase, EC 2.7.1.48
   GTP + Uridine -> GDP + H+ + UMP  (cytosol_0)
   Genes: Photobacterium_phosphoreum_MAG_02__testmultiplegenomes.RAST.CDS.3705

34. ATP:uridine 5'-phosphotransferase, EC 2.7.1.48
   ATP + Uridine -> ADP + H+ + UMP  (cytosol_0)
   Genes: Photobacterium_phosphoreum_MAG_02__testmultiplegenomes.RAST.CDS.3705

35. dATP:cytidine 5'-phosphotransferase, EC 2.7.1.48
   dATP + Cytidine <-> CMP + H+ + dADP  (cytosol_0)
   Genes: Photobacterium_phosphoreum_MAG_02__testmultiplegenomes.RAST.CDS.3705

36. dCTP aminohydrolase, EC 3.5.4.13
   H2O + H+ + dCTP -> NH3 + dUTP  (cytosol_0)
   Genes: Photobacterium_phosphoreum_MAG_02__testmultiplegenomes.RAST.CDS.3706

37. ATP CDP phosphotransferase, EC 2.7.4.6
   ATP + CDP <-> ADP + CTP  (cytosol_0)
   Genes: Photobacterium_phosphoreum_MAG_02__testmultiplegenomes.RAST.CDS.593

38. 2 Deoxyuridine 5 triphosphate oxydized thioredoxin 2 oxidoreductase, EC 1.17.4.2
   CTP + trdrd -> H2O + dCTP + trdox  (cytosol_0)
   Genes: Photobacterium_phosphoreum_MAG_02__testmultiplegenomes.RAST.CDS.3670

39. CTP aminohydrolase, EC 3.5.4.13
   H2O + CTP + H+ -> NH3 + UTP  (cytosol_0)
   Genes: Photobacterium_phosphoreum_MAG_02__testmultiplegenomes.RAST.CDS.3706

40. Uridine triphosphate pyrophosphohydrolase, EC 3.6.1.19, 3.6.1.8
   H2O + UTP -> PPi + 2 H+ + UMP  (cytosol_0)
   Genes: Photobacterium_phosphoreum_MAG_02__testmultiplegenomes.RAST.CDS.1220

41. UTP L glutamine amido ligase ADP forming, EC 6.3.4.2
   H2O + ATP + L-Glutamine + UTP -> ADP + Phosphate + L-Glutamate + CTP + 2 H+  (cytosol_0)
   Genes: Photobacterium_phosphoreum_MAG_02__testmultiplegenomes.RAST.CDS.1221

42. CTP diphosphohydrolase diphosphate forming, EC 3.6.1.-, 3.6.1.65, 3.6.1.8
   H2O + CTP -> PPi + CMP + 2 H+  (cytosol_0)
   Genes: Photobacterium_phosphoreum_MAG_02__testmultiplegenomes.RAST.CDS.1220

43. 2 Deoxyuridine 5 triphosphate oxydized thioredoxin 2 oxidoreductase, EC 1.17.4.2
   UTP + trdrd -> H2O + dUTP + trdox  (cytosol_0)
   Genes: Photobacterium_phosphoreum_MAG_02__testmultiplegenomes.RAST.CDS.3670

44. UTP:ammonia ligase(ADP-forming), EC 6.3.4.2
   ATP + NH3 + UTP -> ADP + Phosphate + CTP + 2 H+  (cytosol_0)
   Genes: Photobacterium_phosphoreum_MAG_02__testmultiplegenomes.RAST.CDS.1221

45. UTP:cytidine 5'-phosphotransferase, EC 2.7.1.48
   UTP + Cytidine -> UDP + CMP + H+  (cytosol_0)
   Genes: Photobacterium_phosphoreum_MAG_02__testmultiplegenomes.RAST.CDS.3705

46. ATP UDP phosphotransferase, EC 2.7.4.6
   ATP + UDP <-> ADP + UTP  (cytosol_0)
   Genes: Photobacterium_phosphoreum_MAG_02__testmultiplegenomes.RAST.CDS.593

47. ATP 2 deoxy 5 hydroxymethylcytidine 5 diphosphate phosphotransferase, EC 2.7.4.6
   ATP + 2'-Deoxy-5-hydroxymethylcytidine-5'-diphosphate -> ADP + 2'-Deoxy-5-hydroxymethylcytidine-5'-triphosphate  (cytosol_0)
   Genes: Photobacterium_phosphoreum_MAG_02__testmultiplegenomes.RAST.CDS.593

48. 2'-Deoxycytidine 5'-monophosphate phosphohydrolase, EC 3.1.3.-, 3.1.3.5
   H2O + dCMP -> Phosphate + Deoxycytidine  (cytosol_0)
   Genes: Photobacterium_phosphoreum_MAG_02__testmultiplegenomes.RAST.CDS.1227 or (Photobacterium_phosphoreum_MAG_02__testmultiplegenomes.RAST.CDS.864 or Photobacterium_phosphoreum_MAG_02__testmultiplegenomes.RAST.CDS.32 or Photobacterium_phosphoreum_MAG_02__testmultiplegenomes.RAST.CDS.4567 or Photobacterium_phosphoreum_MAG_02__testmultiplegenomes.RAST.CDS.2364 or Photobacterium_phosphoreum_MAG_02__testmultiplegenomes.RAST.CDS.4661) or (Photobacterium_phosphoreum_MAG_02__testmultiplegenomes.RAST.CDS.2198 or Photobacterium_phosphoreum_MAG_02__testmultiplegenomes.RAST.CDS.624 or Photobacterium_phosphoreum_MAG_02__testmultiplegenomes.RAST.CDS.1227)

49. Deoxycytidine aminohydrolase, EC 3.5.4.14, 3.5.4.5
   H2O + H+ + Deoxycytidine -> NH3 + Deoxyuridine  (cytosol_0)
   Genes: Photobacterium_phosphoreum_MAG_02__testmultiplegenomes.RAST.CDS.2324

50. UDP glucose glucophosphohydrolase, EC 3.6.1.45, 3.6.1.8, 3.6.1.9
   H2O + UDP-glucose -> 2 H+ + Glucose-1-phosphate + UMP  (cytosol_0)
   Genes: Photobacterium_phosphoreum_MAG_02__testmultiplegenomes.RAST.CDS.864

51. dCMP aminohydrolase, EC 3.5.4.12
   H2O + H+ + dCMP -> NH3 + dUMP  (cytosol_0)
   Genes: Photobacterium_phosphoreum_MAG_02__testmultiplegenomes.RAST.CDS.4787

52. Orotidine 5 phosphate diphosphate phospho alpha D ribosyl transferase, EC 2.4.2.10
   PRPP + Orotate -> PPi + H+ + Orotidylic acid  (cytosol_0)
   Genes: Photobacterium_phosphoreum_MAG_02__testmultiplegenomes.RAST.CDS.737

53. orotidine 5 phosphate carboxy lyase UMP forming, EC 4.1.1.23
   H+ + Orotidylic acid -> CO2 + UMP  (cytosol_0)
   Genes: Photobacterium_phosphoreum_MAG_02__testmultiplegenomes.RAST.CDS.492

54. (S)-Dihydroorotate amidohydrolase, EC 3.5.2.3
   H2O + S-Dihydroorotate <-> H+ + N-Carbamoyl-L-aspartate  (cytosol_0)
   Genes: Photobacterium_phosphoreum_MAG_02__testmultiplegenomes.RAST.CDS.3071

55. 2',3'-Cyclic CMP 3'-nucleotidohydrolase, EC 3.1.4.16
   H2O + 2',3'-Cyclic CMP -> H+ + 3'-CMP  (cytosol_0)
   Genes: Photobacterium_phosphoreum_MAG_02__testmultiplegenomes.RAST.CDS.1074 or Photobacterium_phosphoreum_MAG_02__testmultiplegenomes.RAST.CDS.2364

56. Cytidine-5'-monophosphate phosphohydrolase, EC 3.1.3.5, 3.1.3.91
   H2O + CMP -> Phosphate + Cytidine  (cytosol_0)
   Genes: (Photobacterium_phosphoreum_MAG_02__testmultiplegenomes.RAST.CDS.1227 or Photobacterium_phosphoreum_MAG_02__testmultiplegenomes.RAST.CDS.2198 or Photobacterium_phosphoreum_MAG_02__testmultiplegenomes.RAST.CDS.624) or (Photobacterium_phosphoreum_MAG_02__testmultiplegenomes.RAST.CDS.4661 or Photobacterium_phosphoreum_MAG_02__testmultiplegenomes.RAST.CDS.2364 or Photobacterium_phosphoreum_MAG_02__testmultiplegenomes.RAST.CDS.4567 or Photobacterium_phosphoreum_MAG_02__testmultiplegenomes.RAST.CDS.864 or Photobacterium_phosphoreum_MAG_02__testmultiplegenomes.RAST.CDS.32) or Photobacterium_phosphoreum_MAG_02__testmultiplegenomes.RAST.CDS.1227

57. GTP:cytidine 5'-phosphotransferase, EC 2.7.1.-, 2.7.1.48
   GTP + Cytidine -> GDP + CMP + H+  (cytosol_0)
   Genes: Photobacterium_phosphoreum_MAG_02__testmultiplegenomes.RAST.CDS.3705

58. ATP:cytidine 5'-phosphotransferase, EC 2.7.1.-, 2.7.1.213, 2.7.1.48
   ATP + Cytidine -> ADP + CMP + H+  (cytosol_0)
   Genes: Photobacterium_phosphoreum_MAG_02__testmultiplegenomes.RAST.CDS.3705

59. Cytidine aminohydrolase, EC 3.5.4.5
   H2O + H+ + Cytidine -> NH3 + Uridine  (cytosol_0)
   Genes: Photobacterium_phosphoreum_MAG_02__testmultiplegenomes.RAST.CDS.2324

60. 2',3'-Cyclic UMP 3'-nucleotidohydrolase, EC 3.1.4.16
   H2O + 2',3'-Cyclic UMP -> H+ + 3'-UMP  (cytosol_0)
   Genes: Photobacterium_phosphoreum_MAG_02__testmultiplegenomes.RAST.CDS.1074 or Photobacterium_phosphoreum_MAG_02__testmultiplegenomes.RAST.CDS.2364

61. hydrogen carbonate L glutamine amido ligase ADP forming carbamate phosphorylating, EC 6.3.5.5
   H2O + 2 ATP + L-Glutamine + H2CO3 -> 2 ADP + Phosphate + L-Glutamate + 2 H+ + Carbamoylphosphate  (cytosol_0)
   Genes: Photobacterium_phosphoreum_MAG_02__testmultiplegenomes.RAST.CDS.4448 and Photobacterium_phosphoreum_MAG_02__testmultiplegenomes.RAST.CDS.4449

62. Carbamoyl-phosphate:L-aspartate carbamoyltransferase, EC 2.1.3.2
   L-Aspartate + Carbamoylphosphate -> Phosphate + H+ + N-Carbamoyl-L-aspartate  (cytosol_0)
   Genes: Photobacterium_phosphoreum_MAG_02__testmultiplegenomes.RAST.CDS.3218 or Photobacterium_phosphoreum_MAG_02__testmultiplegenomes.RAST.CDS.3219

63. Cytidine 5 monophosphate phosphoribohydrolase, EC 3.2.2.10
   H2O + CMP <-> ribose-5-phosphate + Cytosine  (cytosol_0)
   Genes: Photobacterium_phosphoreum_MAG_02__testmultiplegenomes.RAST.CDS.1485

64. 2 Deoxyuridine 5 diphosphate oxidized thioredoxin 2 oxidoreductase, EC 1.17.4.1
   UDP + trdrd -> H2O + dUDP + trdox  (cytosol_0)
   Genes: ((Photobacterium_phosphoreum_MAG_02__testmultiplegenomes.RAST.CDS.476 or Photobacterium_phosphoreum_MAG_02__testmultiplegenomes.RAST.CDS.2630) and Photobacterium_phosphoreum_MAG_02__testmultiplegenomes.RAST.CDS.477 and Photobacterium_phosphoreum_MAG_02__testmultiplegenomes.RAST.CDS.2629) or Photobacterium_phosphoreum_MAG_02__testmultiplegenomes.RAST.CDS.473 or Photobacterium_phosphoreum_MAG_02__testmultiplegenomes.RAST.CDS.472

65. NADPH oxidized thioredoxin oxidoreductase, EC 1.6.4.5, 1.8.1.9
   NADP + trdrd -> NADPH + H+ + trdox  (cytosol_0)
   Genes: Photobacterium_phosphoreum_MAG_02__testmultiplegenomes.RAST.CDS.2357

Subsystem: Pyrimidine metabolism